# ADAMTS1
Organism: Callithrix jacchus

Receptors in cell-cell communication lists:
LRP1: listed by ConnectomeDB2025; inferred from the human pair; PMID 36028175